# RNA processing > mRNA sequestration > mRNA-binding regulatory factor (UBP1)

Organism: Ceratophyllum demersum
Source: MapMan bin assignment (PLAZA 5.0)

Genes assigned to this bin (3):
- CDE07G1649
- CDE06G0956
- CDE02G1130

Identifier: 16.8.3
Parent bin: RNA processing > mRNA sequestration
